A KEGG organism pathway
Organism: Rhodococcus triatomae (Prokaryotes > Bacteria > Actinomycetota > Rhodococcus)
Derived from the reference map by orthology, which does not show that the pathway is active here.

[Reaction sequence 1]
Step 1: 5-Phospho-alpha-D-ribose 1-diphosphate + L-Glutamine => 5-Phosphoribosylamine. 5-Phosphoribosylamine + Diphosphate + L-Glutamate <=> L-Glutamine + 5-Phospho-alpha-D-ribose 1-diphosphate + H2O (R01072, EC 2.4.2.14). Catalysed by amidophosphoribosyltransferase: G4H71_06545.
Step 2: 5-Phosphoribosylamine => 5'-Phosphoribosylglycinamide. ATP + 5-Phosphoribosylamine + Glycine <=> ADP + Orthophosphate + 5'-Phosphoribosylglycinamide (R04144, EC 6.3.4.13). Catalysed by phosphoribosylamine---glycine ligase: purD (G4H71_06810).
Step 3: 5'-Phosphoribosylglycinamide => 5'-Phosphoribosyl-N-formylglycinamide. 10-Formyltetrahydrofolate + 5'-Phosphoribosylglycinamide <=> Tetrahydrofolate + 5'-Phosphoribosyl-N-formylglycinamide (R04325, EC 2.1.2.2). Catalysed by phosphoribosylglycinamide formyltransferase 1: G4H71_05385. Alternatively: Formate + ATP + 5'-Phosphoribosylglycinamide <=> ADP + Orthophosphate + 5'-Phosphoribosyl-N-formylglycinamide (R06974, EC 6.3.1.21). Catalysed by phosphoribosylglycinamide formyltransferase 2: purT (G4H71_14110).
Step 4: 5'-Phosphoribosyl-N-formylglycinamide => 2-(Formamido)-N1-(5'-phosphoribosyl)acetamidine. ATP + 5'-Phosphoribosyl-N-formylglycinamide + L-Glutamine + H2O <=> ADP + Orthophosphate + 2-(Formamido)-N1-(5'-phosphoribosyl)acetamidine + L-Glutamate (R04463, EC 6.3.5.3). Catalysed by phosphoribosylformylglycinamidine synthase subunit PurS: purS (G4H71_06650); phosphoribosylformylglycinamidine synthase subunit PurQ / glutaminase: purQ (G4H71_06645); phosphoribosylformylglycinamidine synthase subunit PurL: purL (G4H71_06565).
Step 5: 2-(Formamido)-N1-(5'-phosphoribosyl)acetamidine => Aminoimidazole ribotide. ATP + 2-(Formamido)-N1-(5'-phosphoribosyl)acetamidine <=> ADP + Orthophosphate + Aminoimidazole ribotide (R04208, EC 6.3.3.1). Catalysed by phosphoribosylformylglycinamidine cyclo-ligase: G4H71_06540.
Step 6: Aminoimidazole ribotide => 5-Carboxyamino-1-(5-phospho-D-ribosyl)imidazole. ATP + Aminoimidazole ribotide + HCO3- <=> ADP + Orthophosphate + 5-Carboxyamino-1-(5-phospho-D-ribosyl)imidazole (R07404, EC 6.3.4.18). Catalysed by 5-(carboxyamino)imidazole ribonucleotide synthase: G4H71_17680.
Step 7: 5-Carboxyamino-1-(5-phospho-D-ribosyl)imidazole <=> 1-(5-Phospho-D-ribosyl)-5-amino-4-imidazolecarboxylate (R07405, EC 5.4.99.18). Catalysed by 5-(carboxyamino)imidazole ribonucleotide mutase: purE (G4H71_17685).
Step 8: 1-(5-Phospho-D-ribosyl)-5-amino-4-imidazolecarboxylate <=> 1-(5'-Phosphoribosyl)-5-amino-4-(N-succinocarboxamide)-imidazole. ATP + 1-(5-Phospho-D-ribosyl)-5-amino-4-imidazolecarboxylate + L-Aspartate <=> ADP + Orthophosphate + 1-(5'-Phosphoribosyl)-5-amino-4-(N-succinocarboxamide)-imidazole (R04591, EC 6.3.2.6). Catalysed by phosphoribosylaminoimidazole-succinocarboxamide synthase: G4H71_06775.
Step 9: 1-(5'-Phosphoribosyl)-5-amino-4-(N-succinocarboxamide)-imidazole <=> 1-(5'-Phosphoribosyl)-5-amino-4-imidazolecarboxamide. 1-(5'-Phosphoribosyl)-5-amino-4-(N-succinocarboxamide)-imidazole <=> Fumarate + 1-(5'-Phosphoribosyl)-5-amino-4-imidazolecarboxamide (R04559, EC 4.3.2.2). Catalysed by adenylosuccinate lyase: G4H71_06795.
Step 10: 1-(5'-Phosphoribosyl)-5-amino-4-imidazolecarboxamide => 1-(5'-Phosphoribosyl)-5-formamido-4-imidazolecarboxamide. 10-Formyltetrahydrofolate + 1-(5'-Phosphoribosyl)-5-amino-4-imidazolecarboxamide <=> Tetrahydrofolate + 1-(5'-Phosphoribosyl)-5-formamido-4-imidazolecarboxamide (R04560, EC 2.1.2.3). Catalysed by phosphoribosylaminoimidazolecarboxamide formyltransferase / IMP cyclohydrolase: purH (G4H71_05380).
Step 11: 1-(5'-Phosphoribosyl)-5-formamido-4-imidazolecarboxamide <=> IMP. IMP + H2O <=> 1-(5'-Phosphoribosyl)-5-formamido-4-imidazolecarboxamide (R01127, EC 3.5.4.10). Catalysed by phosphoribosylaminoimidazolecarboxamide formyltransferase / IMP cyclohydrolase: purH.

[Reaction sequence 2]
Step 1: IMP => Xanthosine 5'-phosphate. IMP + NAD+ + H2O <=> Xanthosine 5'-phosphate + NADH + H+ (R01130, EC 1.1.1.205). Catalysed by IMP dehydrogenase: guaB (G4H71_17060), G4H71_17065.
Step 2: Xanthosine 5'-phosphate => GMP. ATP + Xanthosine 5'-phosphate + Ammonia <=> AMP + Diphosphate + GMP (R01230, EC 6.3.5.2). Catalysed by GMP synthase (glutamine-hydrolysing): guaA (G4H71_17075). Alternatively: ATP + Xanthosine 5'-phosphate + L-Glutamine + H2O <=> AMP + Diphosphate + GMP + L-Glutamate (R01231, EC 6.3.5.2). Catalysed by GMP synthase (glutamine-hydrolysing): guaA.
Step 3: GMP <=> GDP. ATP + GMP <=> ADP + GDP (R00332, EC 2.7.4.8). Catalysed by guanylate kinase: gmk (G4H71_20915).
Step 4: GDP <=> GTP. ATP + GDP <=> ADP + GTP (R00330, EC 2.7.4.6). Catalysed by nucleoside-diphosphate kinase: ndk (G4H71_01860).

[Reaction sequence 3]
Step 1: IMP => N6-(1,2-Dicarboxyethyl)-AMP. GTP + IMP + L-Aspartate <=> GDP + Orthophosphate + N6-(1,2-Dicarboxyethyl)-AMP (R01135, EC 6.3.4.4). Catalysed by adenylosuccinate synthase: G4H71_13995.
Step 2: N6-(1,2-Dicarboxyethyl)-AMP => AMP. N6-(1,2-Dicarboxyethyl)-AMP <=> Fumarate + AMP (R01083, EC 4.3.2.2). Catalysed by adenylosuccinate lyase: G4H71_06795.
Step 3: AMP <=> ADP. ATP + AMP <=> 2 ADP (R00127, EC 2.7.4.3). Catalysed by adenylate kinase: G4H71_16780.
Step 4: ADP <=> ATP. ATP + NDP <=> ADP + Nucleoside triphosphate (R00331, EC 2.7.4.6). Catalysed by nucleoside-diphosphate kinase: ndk.

[Reaction sequence 4]
Step 1: ADP => dADP. dADP + Thioredoxin disulfide + H2O <=> Thioredoxin + ADP (R02017, EC 1.17.4.1). Catalysed by ribonucleoside-diphosphate reductase alpha chain: nrdE (G4H71_18535); ribonucleoside-diphosphate reductase beta chain: nrdF (G4H71_12020), G4H71_17140, nrdF (G4H71_18540).
Step 2: dADP <=> dATP. ATP + dADP <=> ADP + dATP (R01137, EC 2.7.4.6). Catalysed by nucleoside-diphosphate kinase: ndk.
Step 3: New starting compound: GDP => dGDP. dGDP + Thioredoxin disulfide + H2O <=> GDP + Thioredoxin (R02019, EC 1.17.4.1). Catalysed by ribonucleoside-diphosphate reductase alpha chain: nrdE; ribonucleoside-diphosphate reductase beta chain: nrdF, G4H71_17140.
Step 4: dGDP <=> dGTP. ATP + dGDP <=> ADP + dGTP (R01857, EC 2.7.4.6). Catalysed by nucleoside-diphosphate kinase: ndk.
Step 5: New starting compound: CDP => dCDP. dCDP + Thioredoxin disulfide + H2O <=> Thioredoxin + CDP (R02024, EC 1.17.4.1). Catalysed by ribonucleoside-diphosphate reductase alpha chain: nrdE; ribonucleoside-diphosphate reductase beta chain: nrdF, G4H71_17140.
Step 6: dCDP => dCTP. ATP + dCDP <=> ADP + dCTP (R02326, EC 2.7.4.6). Catalysed by nucleoside-diphosphate kinase: ndk.
Step 7: New starting compound: UDP => dUDP. dUDP + Thioredoxin disulfide + H2O <=> Thioredoxin + UDP (R02018, EC 1.17.4.1). Catalysed by ribonucleoside-diphosphate reductase alpha chain: nrdE; ribonucleoside-diphosphate reductase beta chain: nrdF, G4H71_17140.
Step 8: dUDP => dUTP. ATP + dUDP <=> ADP + dUTP (R02331, EC 2.7.4.6). Catalysed by nucleoside-diphosphate kinase: ndk.

[Reaction sequence 5 (genes listed for only part of it)]
Step 1: Xanthine => Urate. Reaction R02103 or R02107. No gene is listed for this step.
Step 2: Urate => 5-Hydroxyisourate. Urate + Oxygen + H2O <=> 5-Hydroxyisourate + Hydrogen peroxide (R02106, EC 1.7.3.3). Catalysed by urate oxidase: pucL (G4H71_07535).
Step 3: 5-Hydroxyisourate => 5-Hydroxy-2-oxo-4-ureido-2,5-dihydro-1H-imidazole-5-carboxylate. 5-Hydroxyisourate + H2O <=> 5-Hydroxy-2-oxo-4-ureido-2,5-dihydro-1H-imidazole-5-carboxylate (R06601, EC 3.5.2.17). Catalysed by 5-hydroxyisourate hydrolase: uraH (G4H71_07530).
Step 4: 5-Hydroxy-2-oxo-4-ureido-2,5-dihydro-1H-imidazole-5-carboxylate => (S)-Allantoin. 5-Hydroxy-2-oxo-4-ureido-2,5-dihydro-1H-imidazole-5-carboxylate <=> (S)-Allantoin + CO2 (R06604, EC 4.1.1.97). Catalysed by 2-oxo-4-hydroxy-4-carboxy-5-ureidoimidazoline decarboxylase: uraD (G4H71_07525).
Step 5: (S)-Allantoin <=> Allantoate. (S)-Allantoin + H2O <=> Allantoate (R02425, EC 3.5.2.5). Catalysed by allantoinase: puuE (G4H71_07480).
Step 6: Allantoate <=> Urea. Allantoate + H2O <=> (S)-Ureidoglycolate + Urea (R02422, EC 3.5.3.4). Catalysed by allantoicase: G4H71_07475.

[Reaction sequence 6 (genes listed for only part of it)]
Step 1: AMP => IMP. Reaction R00181. No gene is listed for this step.
Step 2: IMP => Inosine. IMP + H2O <=> Inosine + Orthophosphate (R01126, EC 3.1.3.5). Catalysed by 5'-nucleotidase: G4H71_14445.
Step 3: From the substrate of step 1: AMP => Adenosine. AMP + H2O <=> Adenosine + Orthophosphate (R00183, EC 3.1.3.5). Catalysed by 5'-nucleotidase: G4H71_14445.
Step 4: Adenosine => Inosine. Adenosine + H2O <=> Inosine + Ammonia (R01560, EC 3.5.4.4). Catalysed by adenosine deaminase: G4H71_17460; purine-nucleoside/S-methyl-5'-thioadenosine phosphorylase / adenosine deaminase: pgeF (G4H71_00835).
Step 5: Inosine <=> Hypoxanthine. Inosine + Orthophosphate <=> Hypoxanthine + alpha-D-Ribose 1-phosphate (R01863, EC 2.4.2.1). Catalysed by purine-nucleoside phosphorylase: G4H71_17500; purine-nucleoside/S-methyl-5'-thioadenosine phosphorylase / adenosine deaminase: pgeF.
Step 6: Hypoxanthine => Xanthine. Reaction R01768 or R01769. No gene is listed for this step.
Step 7: Xanthine => Urate. Reaction R02103 or R02107. No gene is listed for this step.

[Reaction sequence 7 (genes listed for only part of it)]
Step 1: GMP => Guanosine. GMP + H2O <=> Guanosine + Orthophosphate (R01227, EC 3.1.3.5). Catalysed by 5'-nucleotidase: G4H71_14445.
Step 2: Guanosine <=> Guanine. Guanosine + Orthophosphate <=> Guanine + alpha-D-Ribose 1-phosphate (R02147, EC 2.4.2.1). Catalysed by purine-nucleoside phosphorylase: G4H71_17500; purine-nucleoside/S-methyl-5'-thioadenosine phosphorylase / adenosine deaminase: pgeF.
Step 3: Guanine => Xanthine. Reaction R01676. No gene is listed for this step.
Step 4: Xanthine => Urate. Reaction R02103 or R02107. No gene is listed for this step.

[Further reactions]
- D-Ribose 5-phosphate => 5-Phospho-alpha-D-ribose 1-diphosphate. ATP + D-Ribose 5-phosphate <=> AMP + 5-Phospho-alpha-D-ribose 1-diphosphate (R01049, EC 2.7.6.1). Catalysed by ribose-phosphate pyrophosphokinase: G4H71_04730.
- 1-(5'-Phosphoribosyl)-5-amino-4-imidazolecarboxamide <=> 5-Amino-4-imidazolecarboxyamide. 1-(5'-Phosphoribosyl)-5-amino-4-imidazolecarboxamide + Diphosphate <=> 5-Amino-4-imidazolecarboxyamide + 5-Phospho-alpha-D-ribose 1-diphosphate (R04378, EC 2.4.2.7). Catalysed by adenine phosphoribosyltransferase: G4H71_20695.
- Adenine => Hypoxanthine. Adenine + H2O <=> Hypoxanthine + Ammonia (R01244, EC 3.5.4.2). Catalysed by adenine deaminase: G4H71_03470.
- Hypoxanthine => IMP. IMP + Diphosphate <=> Hypoxanthine + 5-Phospho-alpha-D-ribose 1-diphosphate (R01132, EC 2.4.2.8). Catalysed by hypoxanthine phosphoribosyltransferase: hpt (G4H71_07905).
- Adenine <=> Deoxyadenosine. Deoxyadenosine + Orthophosphate <=> Adenine + 2-Deoxy-D-ribose 1-phosphate (R02557, EC 2.4.2.1). Catalysed by purine-nucleoside phosphorylase: G4H71_17500.
- dAMP <=> dADP. ATP + dAMP <=> ADP + dADP (R01547, EC 2.7.4.3). Catalysed by adenylate kinase: G4H71_16780.
- dAMP <=> Deoxyadenosine. dAMP + H2O <=> Deoxyadenosine + Orthophosphate (R02088, EC 3.1.3.5). Catalysed by 5'-nucleotidase: G4H71_14445.
- Deoxyadenosine => Deoxyinosine. Deoxyadenosine + H2O <=> Deoxyinosine + Ammonia (R02556, EC 3.5.4.4). Catalysed by adenosine deaminase: G4H71_17460.
- Deoxyinosine <=> Hypoxanthine. Deoxyinosine + Orthophosphate <=> Hypoxanthine + 2-Deoxy-D-ribose 1-phosphate (R02748, EC 2.4.2.1). Catalysed by purine-nucleoside phosphorylase: G4H71_17500.
- AMP <=> Adenine. AMP + Diphosphate <=> Adenine + 5-Phospho-alpha-D-ribose 1-diphosphate (R00190, EC 2.4.2.7). Catalysed by adenine phosphoribosyltransferase: G4H71_20695.
- Inosine => Hypoxanthine. Inosine + H2O <=> Hypoxanthine + D-Ribose (R01770, EC 3.2.2.1). Catalysed by purine nucleosidase: G4H71_21315.
- Adenosine <=> AMP. ATP + Adenosine <=> ADP + AMP (R00185, EC 2.7.1.20). Catalysed by adenosine kinase: G4H71_01090.
- Adenosine => Adenine. Adenosine + H2O <=> Adenine + D-Ribose (R01245, EC 3.2.2.1). Catalysed by purine nucleosidase: G4H71_21315.
- Adenosine <=> Adenine. Adenosine + Orthophosphate <=> Adenine + alpha-D-Ribose 1-phosphate (R01561, EC 2.4.2.1). Catalysed by purine-nucleoside phosphorylase: G4H71_17500; purine-nucleoside/S-methyl-5'-thioadenosine phosphorylase / adenosine deaminase: pgeF.
- Xanthine => Xanthosine 5'-phosphate. Xanthosine 5'-phosphate + Diphosphate <=> Xanthine + 5-Phospho-alpha-D-ribose 1-diphosphate (R02142, EC 2.4.2.8). Catalysed by hypoxanthine phosphoribosyltransferase: hpt.
- Xanthosine 5'-phosphate => Xanthosine. Xanthosine 5'-phosphate + H2O <=> Xanthosine + Orthophosphate (R02719, EC 3.1.3.5). Catalysed by 5'-nucleotidase: G4H71_14445.
- Xanthosine => Xanthine. Xanthosine + H2O <=> Xanthine + D-Ribose (R02143, EC 3.2.2.1). Catalysed by purine nucleosidase: G4H71_21315.
- Xanthosine <=> Xanthine. Xanthosine + Orthophosphate <=> Xanthine + alpha-D-Ribose 1-phosphate (R02297, EC 2.4.2.1). Catalysed by purine-nucleoside phosphorylase: G4H71_17500.
- (S)-Allantoin <=> (R)(-)-Allantoin (R03925, EC 5.1.99.3). Catalysed by allantoin racemase: G4H71_07515.
- ADP => P1,P4-Bis(5'-adenosyl)tetraphosphate. ADP + ATP <=> Orthophosphate + P1,P4-Bis(5'-adenosyl)tetraphosphate (R00126, EC 2.7.7.53). Catalysed by ATP adenylyltransferase: G4H71_20590.
- ATP => AMP. ATP + H2O <=> AMP + Diphosphate (R00087, EC 3.6.1.9). Catalysed by nucleoside triphosphate diphosphatase: G4H71_04705.
- ATP => 3',5'-Cyclic AMP. ATP <=> 3',5'-Cyclic AMP + Diphosphate (R00089, EC 4.6.1.1). Catalysed by adenylate cyclase: G4H71_12355, G4H71_12655.
- 3',5'-Cyclic AMP => AMP. 3',5'-Cyclic AMP + H2O <=> AMP (R00191, EC 3.1.4.53). Catalysed by 3',5'-cyclic-AMP phosphodiesterase: G4H71_04800, G4H71_12765, G4H71_21185.
- GMP => IMP. IMP + Ammonia + NADP+ <=> GMP + NADPH + H+ (R01134, EC 1.7.1.7). Catalysed by GMP reductase: G4H71_21340.
- Guanosine => Guanine. Guanosine + H2O <=> Guanine + D-Ribose (R01677, EC 3.2.2.1). Catalysed by purine nucleosidase: G4H71_21315.
- Guanine => GMP. GMP + Diphosphate <=> Guanine + 5-Phospho-alpha-D-ribose 1-diphosphate (R01229, EC 2.4.2.8). Catalysed by hypoxanthine phosphoribosyltransferase: hpt.
- dGTP => dGMP. dGTP + H2O <=> dGMP + Diphosphate (R01855, EC 3.6.1.-). Catalysed by XTP/dITP diphosphohydrolase: G4H71_02305.
- dGMP <=> Deoxyguanosine. dGMP + H2O <=> Deoxyguanosine + Orthophosphate (R01968, EC 3.1.3.5). Catalysed by 5'-nucleotidase: G4H71_14445.
- dGMP <=> dGDP. ATP + dGMP <=> ADP + dGDP (R02090, EC 2.7.4.8). Catalysed by guanylate kinase: gmk.
- N6-Succino-2-amino-2'-deoxyadenylate => dZMP. N6-Succino-2-amino-2'-deoxyadenylate <=> dZMP + Fumarate (R12851, EC 4.3.2.2). Catalysed by adenylosuccinate lyase: G4H71_06795.
- dZMP => dZDP. dZMP + ATP <=> dZDP + ADP (R12852, EC 2.7.4.8). Catalysed by guanylate kinase: gmk.
- dZDP => dZTP. dZDP + ATP <=> dZTP + ADP (R12853, EC 2.7.4.6). Catalysed by nucleoside-diphosphate kinase: ndk.
- Deoxyguanosine <=> Guanine. Deoxyguanosine + Orthophosphate <=> Guanine + 2-Deoxy-D-ribose 1-phosphate (R01969, EC 2.4.2.1). Catalysed by purine-nucleoside phosphorylase: G4H71_17500.
- dGTP => Deoxyguanosine. dGTP + H2O <=> Deoxyguanosine + Triphosphate (R01856, EC 3.1.5.1). Catalysed by dGTPase: G4H71_01480.
- GTP => GMP. GTP + H2O <=> GMP + Diphosphate (R00426, EC 3.6.1.9). Catalysed by nucleoside triphosphate diphosphatase: G4H71_04705.
- GTP => Guanosine 3'-diphosphate 5'-triphosphate. ATP + GTP <=> AMP + Guanosine 3'-diphosphate 5'-triphosphate (R00429, EC 2.7.6.5). Catalysed by GTP diphosphokinase / guanosine-3',5'-bis(diphosphate) 3'-diphosphatase: G4H71_20700; GTP pyrophosphokinase: G4H71_02600, G4H71_03220.
- Guanosine 3'-diphosphate 5'-triphosphate <=> Guanosine 3',5'-bis(diphosphate). Guanosine 3'-diphosphate 5'-triphosphate + H2O <=> Guanosine 3',5'-bis(diphosphate) + Orthophosphate (R03409, EC 3.6.1.11, 3.6.1.40). Catalysed by exopolyphosphatase / guanosine-5'-triphosphate,3'-diphosphate pyrophosphatase: G4H71_04675, G4H71_15570.
- Guanosine 3',5'-bis(diphosphate) <=> GDP. Guanosine 3',5'-bis(diphosphate) + H2O <=> GDP + Diphosphate (R00336, EC 3.1.7.2). Catalysed by GTP diphosphokinase / guanosine-3',5'-bis(diphosphate) 3'-diphosphatase: G4H71_20700.
- GTP => 3',5'-Cyclic GMP. GTP <=> 3',5'-Cyclic GMP + Diphosphate (R00434, EC 4.6.1.1). Catalysed by adenylate cyclase: G4H71_12355, G4H71_12655.
- IDP <=> ITP. ATP + IDP <=> ADP + ITP (R00722, EC 2.7.4.6). Catalysed by nucleoside-diphosphate kinase: ndk.
- ITP => IMP. ITP + H2O <=> IMP + Diphosphate (R00720, EC 3.6.1.66). Catalysed by XTP/dITP diphosphohydrolase: G4H71_02305; nucleoside triphosphate diphosphatase: G4H71_04705.
- alpha-D-Ribose 1-phosphate <=> D-Ribose 5-phosphate (R01057, EC 5.4.2.2). Catalysed by phosphoglucomutase: G4H71_18285.
- XTP => Xanthosine 5'-phosphate. XTP + H2O <=> Xanthosine 5'-phosphate + Diphosphate (R02720, EC 3.6.1.66). Catalysed by XTP/dITP diphosphohydrolase: G4H71_02305.
- dIDP <=> dITP. ATP + dIDP <=> ADP + dITP (R03530, EC 2.7.4.6). Catalysed by nucleoside-diphosphate kinase: ndk.
- dITP => 2'-Deoxyinosine 5'-phosphate. dITP + H2O <=> 2'-Deoxyinosine 5'-phosphate + Diphosphate (R03531, EC 3.6.1.66). Catalysed by XTP/dITP diphosphohydrolase: G4H71_02305.
- Sulfate => Adenylyl sulfate. ATP + Sulfate <=> Diphosphate + Adenylyl sulfate (R00529, EC 2.7.7.4). Catalysed by bifunctional enzyme CysN/CysC: cysC (G4H71_02610), cysC (G4H71_08695); sulfate adenylyltransferase subunit 1: G4H71_01630; sulfate adenylyltransferase subunit 2: G4H71_01625, cysD (G4H71_02615), cysD (G4H71_08700).
- Adenylyl sulfate => 3'-Phosphoadenylyl sulfate. ATP + Adenylyl sulfate <=> ADP + 3'-Phosphoadenylyl sulfate (R00509, EC 2.7.1.25). Catalysed by bifunctional enzyme CysN/CysC: cysC.
- Adenylyl sulfate => P1,P4-Bis(5'-adenosyl)tetraphosphate. Adenylyl sulfate + ATP <=> Sulfate + P1,P4-Bis(5'-adenosyl)tetraphosphate (R01618, EC 2.7.7.53). Catalysed by ATP adenylyltransferase: G4H71_20590.

This pathway is Purine metabolism - Rhodococcus triatomae.
KEGG pathway rtm00230
Class: Metabolism > Nucleotide metabolism

[Modules complete in this genome]
- De novo purine biosynthesis, PRPP + glutamine => IMP (M00048)
- Adenine ribonucleotide biosynthesis, IMP => ADP,ATP (M00049)
- Guanine ribonucleotide biosynthesis, IMP => GDP,GTP (M00050)
- Deoxyribonucleotide biosynthesis, ADP/GDP/CDP/UDP => dATP/dGTP/dCTP/dUTP (M00053)
- PRPP biosynthesis, ribose-5P => PRPP (M00005)
